# Quorum sensing - Cytobacillus sp. BC1816
KEGG pathway cyx02024
Organism: Cytobacillus sp. BC1816 (Prokaryotes > Bacteria > Bacilli > Cytobacillus)
Derived from the reference map by orthology, which does not show that the pathway is active here.
Only part of this genome's gene assignments is listed here.
Class: Cellular Processes > Cellular community - prokaryotes

## Genes
* secG (ACR42H_23640): preprotein translocase subunit SecG [K03075]
* secY (ACR42H_00815): preprotein translocase subunit SecY [K03076]
* ftsY (ACR42H_09500): fused signal recognition particle receptor [K03110]
* spo0A (ACR42H_20125): two-component system, response regulator, stage 0 sporulation protein A [K07699]
